Pyridoxine 5'-phosphate biosynthesis in Salipiger aestuarii

Class: Cofactor biosynthesis. Proteins placed by automatic annotation (unreviewed entries).

Sub-pathway: pyridoxine 5'-phosphate from D-erythrose 4-phosphate
Step 4 of 5: 4-hydroxythreonine-4-phosphate dehydrogenase (EC 1.1.1.262). Genes: pdxA (ATI53_10407, A0A327XYB5)
  4-(phosphooxy)-L-threonine + NAD(+) = 3-amino-2-oxopropyl phosphate + CO2 + NADH [RHEA:32275]
Step 5 of 5: pyridoxine 5'-phosphate synthase (EC 2.6.99.2). Genes: pdxJ (ATI53_10246, A0A327Y2D6)
  3-amino-2-oxopropyl phosphate + 1-deoxy-D-xylulose 5-phosphate = pyridoxine 5'-phosphate + phosphate + 2 H2O + H(+) [RHEA:15265]
